EMBL GEMs Tatumella citrea DSM 13699: Glycerophospholipid metabolism (part 1 of 2)
Organism: Tatumella citrea DSM 13699
179 reactions and 24 genes.
The model file names no subsystems; reactions are grouped by the subsystem or pathway that their identifiers have in BiGG, VMH, KEGG or MetaCyc, so a group may be only a fragment of its pathway.

1. Acyl-(acyl carrier protein):phosphate acyltransferase (C12:0)
   Dodecanoyl-ACP (n-C12:0ACP) + H+ + Phosphate -> Acyl carrier protein + Dodecanoly-phosphate (n-C12:0)  (cytosol)
   Genes: WP_025901771.1 and WP_087488003.1

2. Acyl-phosphate:glycerol-3-phosphate acyltransferase (C12:0)
   Dodecanoly-phosphate (n-C12:0) + Glycerol 3-phosphate -> 1-dodecanoyl-sn-glycerol 3-phosphate + H+ + Phosphate  (cytosol)
   Genes: WP_087490339.1

3. 1-tetradecanoyl-sn-glycerol 3-phosphate O-acyltransferase (n-C12:0), EC 2.3.1.51
   1-dodecanoyl-sn-glycerol 3-phosphate + Dodecanoyl-ACP (n-C12:0ACP) -> Acyl carrier protein + 1,2-didodecanoyl-sn-glycerol 3-phosphate  (cytosol)
   Genes: WP_087487303.1

4. CDP-diacylglycerol synthetase (n-C12:0), EC 2.7.7.41
   CTP + H+ + 1,2-didodecanoyl-sn-glycerol 3-phosphate -> CDP-1,2-didodecanoylglycerol + Diphosphate  (cytosol)
   Genes: WP_087489454.1

5. CDP-Diacylglycerol pyrophostatase (n-C12:0), EC 3.6.1.26
   CDP-1,2-didodecanoylglycerol + H2O -> CMP + 2 H+ + 1,2-didodecanoyl-sn-glycerol 3-phosphate  (cytosol)
   Genes: WP_087490618.1

6. Phosphatidate phosphatase (n-C12:0)
   H2O + 1,2-didodecanoyl-sn-glycerol 3-phosphate -> 1,2-Diacyl-sn-glycerol (didodecanoyl, n-C12:0) + Phosphate  (cytosol)
   Genes: WP_087488475.1

7. Diacylglycerol kinase (n-C12:0)
   1,2-Diacyl-sn-glycerol (didodecanoyl, n-C12:0) + ATP -> ADP + H+ + 1,2-didodecanoyl-sn-glycerol 3-phosphate  (cytosol)
   Genes: WP_087489854.1

8. Phosphatidylglycerol synthase (n-C12:0), EC 2.7.8.5
   CDP-1,2-didodecanoylglycerol + Glycerol 3-phosphate -> CMP + H+ + Phosphatidylglycerophosphate (didodecanoyl, n-C12:0)  (cytosol)
   Genes: WP_087487929.1

9. Phosphatidylglycerol phosphate phosphatase (n-C14:0), EC 3.1.3.27
   H2O + Phosphatidylglycerophosphate (didodecanoyl, n-C12:0) -> Phosphatidylglycerol (didodecanoyl, n-C12:0) + Phosphate  (cytosol)
   Genes: WP_087487626.1 or WP_087488475.1

10. Phosphatidylserine syntase (n-C12:0), EC 2.7.8.8
   CDP-1,2-didodecanoylglycerol + L-Serine -> CMP + H+ + Phosphatidylserine (didodecanoyl, n-C12:0)  (cytosol)
   Genes: WP_087489430.1

11. Phosphatidylserine decarboxylase (n-C12:0), EC 4.1.1.65
   H+ + Phosphatidylserine (didodecanoyl, n-C12:0) -> CO2 + Phosphatidylethanolamine (didodecanoyl, n-C12:0)  (cytosol)
   Genes: WP_087489684.1

12. Acylphosphatase (C12:0)
   Dodecanoly-phosphate (n-C12:0) + H2O -> Dodecanoate (n-C12:0) + 2 H+ + Phosphate  (cytosol)
   Genes: WP_087487922.1

13. 2-acyl-glycerophospho-ethanolamine acyltransferase (n-C12:0)
   2-Acyl-sn-glycero-3-phosphoethanolamine (n-C12:0) + ATP + Dodecanoate (n-C12:0) -> AMP + Phosphatidylethanolamine (didodecanoyl, n-C12:0) + Diphosphate  (cytosol)
   Genes: WP_087487319.1 or WP_087487498.1

14. 2-acyl-glycerophospho-glycerol acyltransferase (n-C12:0)
   2-Acyl-sn-glycero-3-phosphoglycerol (n-C12:0) + ATP + Dodecanoate (n-C12:0) -> AMP + Phosphatidylglycerol (didodecanoyl, n-C12:0) + Diphosphate  (cytosol)
   Genes: WP_087487319.1 or WP_087487498.1

15. Acyl-(acyl carrier protein):phosphate acyltransferase (C14:0)
   H+ + Myristoyl-ACP (n-C14:0ACP) + Phosphate -> Acyl carrier protein + Tetradecanoyl-phosphate (n-C14:0)  (cytosol)
   Genes: WP_025901771.1 and WP_087488003.1

16. Acyl-phosphate:glycerol-3-phosphate acyltransferase (C14:0)
   Glycerol 3-phosphate + Tetradecanoyl-phosphate (n-C14:0) -> 1-tetradecanoyl-sn-glycerol 3-phosphate + H+ + Phosphate  (cytosol)
   Genes: WP_087490339.1

17. 1-tetradecanoyl-sn-glycerol 3-phosphate O-acyltransferase (n-C14:0), EC 2.3.1.51
   1-tetradecanoyl-sn-glycerol 3-phosphate + Myristoyl-ACP (n-C14:0ACP) -> Acyl carrier protein + 1,2-ditetradecanoyl-sn-glycerol 3-phosphate  (cytosol)
   Genes: WP_087487303.1

18. CDP-diacylglycerol synthetase (n-C14:0), EC 2.7.7.41
   CTP + H+ + 1,2-ditetradecanoyl-sn-glycerol 3-phosphate -> CDP-1,2-ditetradecanoylglycerol + Diphosphate  (cytosol)
   Genes: WP_087489454.1

19. CDP-Diacylglycerol pyrophostatase (n-C14:0), EC 3.6.1.26
   CDP-1,2-ditetradecanoylglycerol + H2O -> CMP + 2 H+ + 1,2-ditetradecanoyl-sn-glycerol 3-phosphate  (cytosol)
   Genes: WP_087490618.1

20. Phosphatidate phosphatase (n-C14:0)
   H2O + 1,2-ditetradecanoyl-sn-glycerol 3-phosphate -> 1,2-Diacyl-sn-glycerol (ditetradecanoyl, n-C14:0) + Phosphate  (cytosol)
   Genes: WP_087488475.1

21. Diacylglycerol kinase (n-C14:0)
   1,2-Diacyl-sn-glycerol (ditetradecanoyl, n-C14:0) + ATP -> ADP + H+ + 1,2-ditetradecanoyl-sn-glycerol 3-phosphate  (cytosol)
   Genes: WP_087489854.1

22. Phosphatidylglycerol synthase (n-C14:0)
   CDP-1,2-ditetradecanoylglycerol + Glycerol 3-phosphate -> CMP + H+ + Phosphatidylglycerophosphate (ditetradecanoyl, n-C14:0)  (cytosol)
   Genes: WP_087487929.1

23. Phosphatidylglycerol phosphate phosphatase (n-C14:0)
   H2O + Phosphatidylglycerophosphate (ditetradecanoyl, n-C14:0) -> Phosphatidylglycerol (ditetradecanoyl, n-C14:0) + Phosphate  (cytosol)
   Genes: WP_087487626.1 or WP_087488475.1

24. Phosphatidylserine syntase (n-C14:0)
   CDP-1,2-ditetradecanoylglycerol + L-Serine -> CMP + H+ + Phosphatidylserine (ditetradecanoyl, n-C14:0)  (cytosol)
   Genes: WP_087489430.1

25. Phosphatidylserine decarboxylase (n-C14:0)
   H+ + Phosphatidylserine (ditetradecanoyl, n-C14:0) -> CO2 + Phosphatidylethanolamine (ditetradecanoyl, n-C14:0)  (cytosol)
   Genes: WP_087489684.1

26. Acylphosphatase (C14:0)
   H2O + Tetradecanoyl-phosphate (n-C14:0) -> 2 H+ + Phosphate + Tetradecanoate (n-C14:0)  (cytosol)
   Genes: WP_087487922.1

27. 2-acyl-glycerophospho-ethanolamine acyltransferase (n-C14:0)
   2-Acyl-sn-glycero-3-phosphoethanolamine (n-C14:0) + ATP + Tetradecanoate (n-C14:0) -> AMP + Phosphatidylethanolamine (ditetradecanoyl, n-C14:0) + Diphosphate  (cytosol)
   Genes: WP_087487319.1 or WP_087487498.1

28. 2-acyl-glycerophospho-glycerol acyltransferase (n-C14:0)
   2-Acyl-sn-glycero-3-phosphoglycerol (n-C14:0) + ATP + Tetradecanoate (n-C14:0) -> AMP + Phosphatidylglycerol (ditetradecanoyl, n-C14:0) + Diphosphate  (cytosol)
   Genes: WP_087487319.1 or WP_087487498.1

29. Acyl-(acyl carrier protein):phosphate acyltransferase (C14:1)
   H+ + Phosphate + Cis-tetradec-7-enoyl-[acyl-carrier protein] (n-C14:1) -> Acyl carrier protein + Tetradecanoyl-phosphate (n-C14:1)  (cytosol)
   Genes: WP_025901771.1 and WP_087488003.1

30. Acyl-phosphate:glycerol-3-phosphate acyltransferase (C14:1)
   Glycerol 3-phosphate + Tetradecanoyl-phosphate (n-C14:1) -> 1-tetradec-7-enoyl-sn-glycerol 3-phosphate + H+ + Phosphate  (cytosol)
   Genes: WP_087490339.1

31. 1-tetradec-7-enoyl-sn-glycerol 3-phosphate O-acyltransferase (n-C14:1), EC 2.3.1.51
   1-tetradec-7-enoyl-sn-glycerol 3-phosphate + Cis-tetradec-7-enoyl-[acyl-carrier protein] (n-C14:1) -> Acyl carrier protein + 1,2-ditetradec-7-enoyl-sn-glycerol 3-phosphate  (cytosol)
   Genes: WP_087487303.1

32. CDP-diacylglycerol synthetase (n-C14:1), EC 2.7.7.41
   CTP + H+ + 1,2-ditetradec-7-enoyl-sn-glycerol 3-phosphate -> CDP-1,2-ditetradec-7-enoylglycerol + Diphosphate  (cytosol)
   Genes: WP_087489454.1

33. CDP-Diacylglycerol pyrophostatase (n-C14:1), EC 3.6.1.26
   CDP-1,2-ditetradec-7-enoylglycerol + H2O -> CMP + 2 H+ + 1,2-ditetradec-7-enoyl-sn-glycerol 3-phosphate  (cytosol)
   Genes: WP_087490618.1

34. Phosphatidate phosphatase (n-C14:1)
   H2O + 1,2-ditetradec-7-enoyl-sn-glycerol 3-phosphate -> 1,2-Diacyl-sn-glycerol (ditetradec-7-enoyl, n-C14:1) + Phosphate  (cytosol)
   Genes: WP_087488475.1

35. Diacylglycerol kinase (n-C14:1)
   1,2-Diacyl-sn-glycerol (ditetradec-7-enoyl, n-C14:1) + ATP -> ADP + H+ + 1,2-ditetradec-7-enoyl-sn-glycerol 3-phosphate  (cytosol)
   Genes: WP_087489854.1

36. Phosphatidylglycerol synthase (n-C14:1)
   CDP-1,2-ditetradec-7-enoylglycerol + Glycerol 3-phosphate -> CMP + H+ + Phosphatidylglycerophosphate (ditetradec-7-enoyl, n-C14:1)  (cytosol)
   Genes: WP_087487929.1

37. Phosphatidylglycerol phosphate phosphatase (n-C14:1)
   H2O + Phosphatidylglycerophosphate (ditetradec-7-enoyl, n-C14:1) -> Phosphatidylglycerol (ditetradec-7-enoyl, n-C14:1) + Phosphate  (cytosol)
   Genes: WP_087487626.1 or WP_087488475.1

38. Phosphatidylserine syntase (n-C14:1)
   CDP-1,2-ditetradec-7-enoylglycerol + L-Serine -> CMP + H+ + Phosphatidylserine (ditetradec-7-enoyl, n-C14:1)  (cytosol)
   Genes: WP_087489430.1

39. Phosphatidylserine decarboxylase (n-C14:1)
   H+ + Phosphatidylserine (ditetradec-7-enoyl, n-C14:1) -> CO2 + Phosphatidylethanolamine (ditetradec-7-enoyl, n-C14:1)  (cytosol)
   Genes: WP_087489684.1

40. Acylphosphatase (C14:1)
   H2O + Tetradecanoyl-phosphate (n-C14:1) -> 2 H+ + Phosphate + Tetradecenoate (n-C14:1)  (cytosol)
   Genes: WP_087487922.1

41. 2-acyl-glycerophospho-ethanolamine acyltransferase (n-C14:1)
   2-Acyl-sn-glycero-3-phosphoethanolamine (n-C14:1) + ATP + Tetradecenoate (n-C14:1) -> AMP + Phosphatidylethanolamine (ditetradec-7-enoyl, n-C14:1) + Diphosphate  (cytosol)
   Genes: WP_087487319.1 or WP_087487498.1

42. 2-acyl-glycerophospho-glycerol acyltransferase (n-C14:1)
   2-Acyl-sn-glycero-3-phosphoglycerol (n-C14:1) + ATP + Tetradecenoate (n-C14:1) -> AMP + Phosphatidylglycerol (ditetradec-7-enoyl, n-C14:1) + Diphosphate  (cytosol)
   Genes: WP_087487319.1 or WP_087487498.1

43. Acyl-(acyl carrier protein):phosphate acyltransferase (C16:0)
   H+ + Palmitoyl-ACP (n-C16:0ACP) + Phosphate -> Acyl carrier protein + Hexadecanoyl-phosphate (n-C16:0)  (cytosol)
   Genes: WP_025901771.1 and WP_087488003.1

44. Acyl-phosphate:glycerol-3-phosphate acyltransferase (C16:0)
   Glycerol 3-phosphate + Hexadecanoyl-phosphate (n-C16:0) -> 1-hexadecanoyl-sn-glycerol 3-phosphate + H+ + Phosphate  (cytosol)
   Genes: WP_087490339.1

45. 1-hexadecanoyl-sn-glycerol 3-phosphate O-acyltransferase (n-C16:0), EC 2.3.1.51
   1-hexadecanoyl-sn-glycerol 3-phosphate + Palmitoyl-ACP (n-C16:0ACP) -> Acyl carrier protein + 1,2-dihexadecanoyl-sn-glycerol 3-phosphate  (cytosol)
   Genes: WP_087487303.1

46. CDP-diacylglycerol synthetase (n-C16:0), EC 2.7.7.41
   CTP + H+ + 1,2-dihexadecanoyl-sn-glycerol 3-phosphate -> CDP-1,2-dihexadecanoylglycerol + Diphosphate  (cytosol)
   Genes: WP_087489454.1

47. CDP-Diacylglycerol pyrophostatase (n-C16:0), EC 3.6.1.26
   CDP-1,2-dihexadecanoylglycerol + H2O -> CMP + 2 H+ + 1,2-dihexadecanoyl-sn-glycerol 3-phosphate  (cytosol)
   Genes: WP_087490618.1

48. Phosphatidate phosphatase (n-C16:0), EC 3.1.3.4
   H2O + 1,2-dihexadecanoyl-sn-glycerol 3-phosphate -> 1,2-Diacyl-sn-glycerol (dihexadecanoyl, n-C16:0) + Phosphate  (cytosol)
   Genes: WP_087487977.1 or WP_087488475.1

49. Diacylglycerol kinase (n-C16:0), EC 2.7.1.107
   1,2-Diacyl-sn-glycerol (dihexadecanoyl, n-C16:0) + ATP -> ADP + H+ + 1,2-dihexadecanoyl-sn-glycerol 3-phosphate  (cytosol)
   Genes: WP_087489854.1

50. CDPPT160
   CDP-1,2-dihexadecanoylglycerol + Myo-Inositol -> CMP + H+ + Phosphatidyl 1D myo inositol  (cytosol)

51. Phosphatidylglycerol synthase (n-C16:0), EC 2.7.8.5
   CDP-1,2-dihexadecanoylglycerol + Glycerol 3-phosphate -> CMP + H+ + Phosphatidylglycerophosphate (dihexadecanoyl, n-C16:0)  (cytosol)
   Genes: WP_087487929.1

52. Phosphatidylglycerol phosphate phosphatase (n-C16:0), EC 3.1.3.27
   H2O + Phosphatidylglycerophosphate (dihexadecanoyl, n-C16:0) -> Phosphatidylglycerol (dihexadecanoyl, n-C16:0) + Phosphate  (cytosol)
   Genes: WP_087487626.1 or WP_087488475.1

53. Phosphatidylserine syntase (n-C16:0), EC 2.7.8.8
   CDP-1,2-dihexadecanoylglycerol + L-Serine -> CMP + H+ + Phosphatidylserine (dihexadecanoyl, n-C16:0)  (cytosol)
   Genes: WP_087489430.1

54. Phosphatidylserine decarboxylase (n-C16:0), EC 4.1.1.65
   H+ + Phosphatidylserine (dihexadecanoyl, n-C16:0) -> CO2 + Phosphatidylethanolamine (dihexadecanoyl, n-C16:0)  (cytosol)
   Genes: WP_087489684.1

55. Acylphosphatase (C16:0)
   H2O + Hexadecanoyl-phosphate (n-C16:0) -> 2 H+ + Hexadecanoate (n-C16:0) + Phosphate  (cytosol)
   Genes: WP_087487922.1

56. 2-acyl-glycerophospho-ethanolamine acyltransferase (n-C16:0), EC 2.3.1.40
   2-Acyl-sn-glycero-3-phosphoethanolamine (n-C16:0) + ATP + Hexadecanoate (n-C16:0) -> AMP + Phosphatidylethanolamine (dihexadecanoyl, n-C16:0) + Diphosphate  (cytosol)
   Genes: WP_087487319.1 or WP_087487498.1

57. 2-acyl-glycerophospho-glycerol acyltransferase (n-C16:0)
   2-Acyl-sn-glycero-3-phosphoglycerol (n-C16:0) + ATP + Hexadecanoate (n-C16:0) -> AMP + Phosphatidylglycerol (dihexadecanoyl, n-C16:0) + Diphosphate  (cytosol)
   Genes: WP_087487319.1 or WP_087487498.1

58. Acyl-(acyl carrier protein):phosphate acyltransferase (C16:1)
   H+ + Cis-hexadec-9-enoyl-[acyl-carrier protein] (n-C16:1) + Phosphate -> Acyl carrier protein + Hexadecanoyl-phosphate (n-C16:1)  (cytosol)
   Genes: WP_025901771.1 and WP_087488003.1

59. Acyl-phosphate:glycerol-3-phosphate acyltransferase (C16:1)
   Glycerol 3-phosphate + Hexadecanoyl-phosphate (n-C16:1) -> 1-hexadec-9-enoyl-sn-glycerol 3-phosphate + H+ + Phosphate  (cytosol)
   Genes: WP_087490339.1

60. 1-hexadec-7-enoyl-sn-glycerol 3-phosphate O-acyltransferase (n-C16:1), EC 2.3.1.51
   1-hexadec-9-enoyl-sn-glycerol 3-phosphate + Cis-hexadec-9-enoyl-[acyl-carrier protein] (n-C16:1) -> Acyl carrier protein + 1,2-dihexadec-9-enoyl-sn-glycerol 3-phosphate  (cytosol)
   Genes: WP_087487303.1

61. CDP-diacylglycerol synthetase (n-C16:1), EC 2.7.7.41
   CTP + H+ + 1,2-dihexadec-9-enoyl-sn-glycerol 3-phosphate -> CDP-1,2-dihexadec-9-enoylglycerol + Diphosphate  (cytosol)
   Genes: WP_087489454.1

62. CDP-Diacylglycerol pyrophostatase (n-C16:1), EC 3.6.1.26
   CDP-1,2-dihexadec-9-enoylglycerol + H2O -> CMP + 2 H+ + 1,2-dihexadec-9-enoyl-sn-glycerol 3-phosphate  (cytosol)
   Genes: WP_087490618.1

63. Phosphatidate phosphatase (n-C16:1)
   H2O + 1,2-dihexadec-9-enoyl-sn-glycerol 3-phosphate -> 1,2-Diacyl-sn-glycerol (dihexadec-9-enoyl, n-C16:1) + Phosphate  (cytosol)
   Genes: WP_087488475.1

64. Diacylglycerol kinase (n-C16:1)
   1,2-Diacyl-sn-glycerol (dihexadec-9-enoyl, n-C16:1) + ATP -> ADP + H+ + 1,2-dihexadec-9-enoyl-sn-glycerol 3-phosphate  (cytosol)
   Genes: WP_087489854.1

65. Phosphatidylglycerol synthase (n-C16:1), EC 2.7.8.5
   CDP-1,2-dihexadec-9-enoylglycerol + Glycerol 3-phosphate -> CMP + H+ + Phosphatidylglycerophosphate (dihexadec-9-enoyl, n-C16:1)  (cytosol)
   Genes: WP_087487929.1

66. Phosphatidylglycerol phosphate phosphatase (n-C16:1), EC 3.1.3.27
   H2O + Phosphatidylglycerophosphate (dihexadec-9-enoyl, n-C16:1) -> Phosphatidylglycerol (dihexadec-9-enoyl, n-C16:1) + Phosphate  (cytosol)
   Genes: WP_087487626.1 or WP_087488475.1

67. Phosphatidylserine syntase (n-C16:1), EC 2.7.8.8
   CDP-1,2-dihexadec-9-enoylglycerol + L-Serine -> CMP + H+ + Phosphatidylserine (dihexadec-9-enoyl, n-C16:1)  (cytosol)
   Genes: WP_087489430.1

68. Phosphatidylserine decarboxylase (n-C16:1), EC 4.1.1.65
   H+ + Phosphatidylserine (dihexadec-9-enoyl, n-C16:1) -> CO2 + Phosphatidylethanolamine (dihexadec-9enoyl, n-C16:1)  (cytosol)
   Genes: WP_087489684.1

69. Acylphosphatase (C16:1)
   H2O + Hexadecanoyl-phosphate (n-C16:1) -> 2 H+ + Hexadecenoate (n-C16:1) + Phosphate  (cytosol)
   Genes: WP_087487922.1

70. 2-acyl-glycerophospho-ethanolamine acyltransferase (n-C16:1)
   2-Acyl-sn-glycero-3-phosphoethanolamine (n-C16:1) + ATP + Hexadecenoate (n-C16:1) -> AMP + Phosphatidylethanolamine (dihexadec-9enoyl, n-C16:1) + Diphosphate  (cytosol)
   Genes: WP_087487319.1 or WP_087487498.1

71. 2-acyl-glycerophospho-glycerol acyltransferase (n-C16:1)
   2-Acyl-sn-glycero-3-phosphoglycerol (n-C16:1) + ATP + Hexadecenoate (n-C16:1) -> AMP + Phosphatidylglycerol (dihexadec-9-enoyl, n-C16:1) + Diphosphate  (cytosol)
   Genes: WP_087487319.1 or WP_087487498.1

72. Acyl-(acyl carrier protein):phosphate acyltransferase (C18:0)
   H+ + Octadecanoyl-ACP (n-C18:0ACP) + Phosphate -> Acyl carrier protein + Octadecanoyl-phosphate (n-C18:0)  (cytosol)
   Genes: WP_025901771.1 and WP_087488003.1

73. Acyl-phosphate:glycerol-3-phosphate acyltransferase (C18:0)
   Glycerol 3-phosphate + Octadecanoyl-phosphate (n-C18:0) -> 1-octadecanoyl-sn-glycerol 3-phosphate + H+ + Phosphate  (cytosol)
   Genes: WP_087490339.1

74. 1-octadecanoyl-sn-glycerol 3-phosphate O-acyltransferase (n-C18:0), EC 2.3.1.51
   1-octadecanoyl-sn-glycerol 3-phosphate + Octadecanoyl-ACP (n-C18:0ACP) -> Acyl carrier protein + 1,2-dioctadecanoyl-sn-glycerol 3-phosphate  (cytosol)
   Genes: WP_087487303.1

75. CDP-diacylglycerol synthetase (n-C18:0), EC 2.7.7.41
   CTP + H+ + 1,2-dioctadecanoyl-sn-glycerol 3-phosphate -> CDP-1,2-dioctadecanoylglycerol + Diphosphate  (cytosol)
   Genes: WP_087489454.1

76. CDP-Diacylglycerol pyrophostatase (n-C18:0), EC 3.6.1.26
   CDP-1,2-dioctadecanoylglycerol + H2O -> CMP + 2 H+ + 1,2-dioctadecanoyl-sn-glycerol 3-phosphate  (cytosol)
   Genes: WP_087490618.1

77. Phosphatidate phosphatase (n-C18:0)
   H2O + 1,2-dioctadecanoyl-sn-glycerol 3-phosphate -> 1,2-Diacyl-sn-glycerol (dioctadecanoyl, n-C18:0) + Phosphate  (cytosol)
   Genes: WP_087488475.1

78. Diacylglycerol kinase (n-C18:0)
   1,2-Diacyl-sn-glycerol (dioctadecanoyl, n-C18:0) + ATP -> ADP + H+ + 1,2-dioctadecanoyl-sn-glycerol 3-phosphate  (cytosol)
   Genes: WP_087489854.1

79. Phosphatidylglycerol synthase (n-C18:0), EC 2.7.8.5
   CDP-1,2-dioctadecanoylglycerol + Glycerol 3-phosphate -> CMP + H+ + Phosphatidylglycerophosphate (dioctadecanoyl, n-C18:0)  (cytosol)
   Genes: WP_087487929.1

80. Phosphatidylglycerol phosphate phosphatase (n-C18:0), EC 3.1.3.27
   H2O + Phosphatidylglycerophosphate (dioctadecanoyl, n-C18:0) -> Phosphatidylglycerol (dioctadecanoyl, n-C18:0) + Phosphate  (cytosol)
   Genes: WP_087487626.1 or WP_087488475.1

81. Phosphatidylserine syntase (n-C18:0), EC 2.7.8.8
   CDP-1,2-dioctadecanoylglycerol + L-Serine -> CMP + H+ + Phosphatidylserine (dioctadecanoyl, n-C18:0)  (cytosol)
   Genes: WP_087489430.1

82. Phosphatidylserine decarboxylase (n-C18:0), EC 4.1.1.65
   H+ + Phosphatidylserine (dioctadecanoyl, n-C18:0) -> CO2 + Phosphatidylethanolamine (dioctadecanoyl, n-C18:0)  (cytosol)
   Genes: WP_087489684.1

83. Acylphosphatase (C18:0)
   H2O + Octadecanoyl-phosphate (n-C18:0) -> 2 H+ + Octadecanoate (n-C18:0) + Phosphate  (cytosol)
   Genes: WP_087487922.1

84. 2-acyl-glycerophospho-ethanolamine acyltransferase (n-C18:0), EC 2.3.1.40
   2-Acyl-sn-glycero-3-phosphoethanolamine (n-C18:0) + ATP + Octadecanoate (n-C18:0) -> AMP + Phosphatidylethanolamine (dioctadecanoyl, n-C18:0) + Diphosphate  (cytosol)
   Genes: WP_087487319.1 or WP_087487498.1

85. 2-acyl-glycerophospho-glycerol acyltransferase (n-C18:0)
   2-Acyl-sn-glycero-3-phosphoglycerol (n-C18:0) + ATP + Octadecanoate (n-C18:0) -> AMP + Phosphatidylglycerol (dioctadecanoyl, n-C18:0) + Diphosphate  (cytosol)
   Genes: WP_087487319.1 or WP_087487498.1

86. Acyl-(acyl carrier protein):phosphate acyltransferase (C18:1)
   H+ + Cis-octadec-11-enoyl-[acyl-carrier protein] (n-C18:1) + Phosphate -> Acyl carrier protein + Octadecanoyl-phosphate (n-C18:1)  (cytosol)
   Genes: WP_025901771.1 and WP_087488003.1

87. Acyl-phosphate:glycerol-3-phosphate acyltransferase (C18:1)
   Glycerol 3-phosphate + Octadecanoyl-phosphate (n-C18:1) -> 1-octadec-11-enoyl-sn-glycerol 3-phosphate + H+ + Phosphate  (cytosol)
   Genes: WP_087490339.1

88. 1-octadec-7-enoyl-sn-glycerol 3-phosphate O-acyltransferase (n-C18:1), EC 2.3.1.51
   1-octadec-11-enoyl-sn-glycerol 3-phosphate + Cis-octadec-11-enoyl-[acyl-carrier protein] (n-C18:1) -> Acyl carrier protein + 1,2-dioctadec-11-enoyl-sn-glycerol 3-phosphate  (cytosol)
   Genes: WP_087487303.1

89. CDP-diacylglycerol synthetase (n-C18:1), EC 2.7.7.41
   CTP + H+ + 1,2-dioctadec-11-enoyl-sn-glycerol 3-phosphate -> CDP-1,2-dioctadec-11-enoylglycerol + Diphosphate  (cytosol)
   Genes: WP_087489454.1

90. CDP-Diacylglycerol pyrophostatase (n-C18:1), EC 3.6.1.26
   CDP-1,2-dioctadec-11-enoylglycerol + H2O -> CMP + 2 H+ + 1,2-dioctadec-11-enoyl-sn-glycerol 3-phosphate  (cytosol)
   Genes: WP_087490618.1

91. Phosphatidate phosphatase (n-C18:1)
   H2O + 1,2-dioctadec-11-enoyl-sn-glycerol 3-phosphate -> 1,2-Diacyl-sn-glycerol (dioctadec-11-enoyl, n-C18:1) + Phosphate  (cytosol)
   Genes: WP_087488475.1

92. Diacylglycerol kinase (n-C18:1)
   1,2-Diacyl-sn-glycerol (dioctadec-11-enoyl, n-C18:1) + ATP -> ADP + H+ + 1,2-dioctadec-11-enoyl-sn-glycerol 3-phosphate  (cytosol)
   Genes: WP_087489854.1